Biotin biosynthesis in Corynebacterium glaucum

Class: Cofactor biosynthesis. Proteins placed by automatic annotation (unreviewed entries).

Sub-pathway: 7,8-diaminononanoate from 8-amino-7-oxononanoate (SAM route)
Step 1 of 1: adenosylmethionine--8-amino-7-oxononanoate transaminase (EC 2.6.1.62). Genes: bioA (CGLAU_04070, A0A1Q2HVH8)
  (8S)-8-amino-7-oxononanoate + S-adenosyl-L-methionine = S-adenosyl-4-methylsulfanyl-2-oxobutanoate + (7R,8S)-7,8-diammoniononanoate [RHEA:16861]

Sub-pathway: biotin from 7,8-diaminononanoate
Step 1 of 2: dethiobiotin synthase (EC 6.3.3.3). Genes: bioD (CGLAU_04075, A0A1Q2HVB6)
  (7R,8S)-7,8-diammoniononanoate + CO2 + ATP = (4R,5S)-dethiobiotin + ADP + phosphate + 3 H(+) [RHEA:15805]
Step 2 of 2: biotin synthase (EC 2.8.1.6). Genes: bioB (CGLAU_02495, A0A1Q2HUG2)
  (4R,5S)-dethiobiotin + (sulfur carrier)-SH + 2 reduced [2Fe-2S]-[ferredoxin] + 2 S-adenosyl-L-methionine = (sulfur carrier)-H + biotin + 2 5'-deoxyadenosine + 2 L-methionine + 2 oxidized [2Fe-2S]-[ferredoxin] [RHEA:22060]
